Organism: Spirodela polyrhiza
Source: MapMan bin assignment (PLAZA 5.0)

Genes assigned to this bin (1):
- Spipo9G0029200

MapMan bin: Lipid metabolism > fatty acid biosynthesis > endoplasmic reticulum-localized fatty acid elongase (FAE) system > fatty acid elongation complex > 3-hydroxyacyl-CoA dehydratase (HCD)
Identifier: 5.1.6.1.2
Parent bin: Lipid metabolism > fatty acid biosynthesis > endoplasmic reticulum-localized fatty acid elongase (FAE) system > fatty acid elongation complex
